A KEGG organism pathway
Organism: Oryctolagus cuniculus (rabbit) (Eukaryotes > Animals > Mammals > Lagomorpha)
The steps and any description are KEGG's general ones. This genome's genes are matched to them by orthology.

Interactions and regulation (reference wiring, genes placed by orthology)
  Key: -> activation, -| inhibition, => induced expression, =| repressed expression, --- binding, -+- dissociation, ..> indirect effect, -/- lost interaction, ... state change.
  PTCH1 -| SMO
  SMURF1/SMURF2 -> PTCH1
  STK36 -| SUFU
  GRK4/GRK6/GRK5 -> SMO (phosphorylation)
  PRKACA/PRKACB -> SMO (phosphorylation)
  CSNK1A1 group (CSNK1A1, CSNK1G3, CSNK1G1, CSNK1E, 100337904 [CSNK1A], 100345503 [CSNK1A], 100348581 [CSNK1A], 100352479 [CSNK1A], 100356196 [CSNK1A]) -> SMO (phosphorylation)

Genes
  GSK3B (100348842): glycogen synthase kinase 3 beta [K03083; EC 2.7.11.26]
  SKP1 (100339463): S-phase kinase associated protein 1 [K03094]
  100340043: S-phase kinase-associated protein 1-like [K03094]
  CUL1 (100345752): cullin 1 [K03347]
  FBXW11 (100340737): F-box and WD repeat domain containing 11 [K03362]
  BTRC (100350519): beta-transducin repeat containing E3 ubiquitin protein ligase [K03362]
  RBX1 (103352470): ring-box 1 [K03868; EC 2.3.2.32]
  CUL3 (100338738): cullin 3 [K03869]
  PRKACA (100008815): protein kinase cAMP-activated catalytic subunit alpha [K04345; EC 2.7.11.11]
  PRKACB (100342212): protein kinase cAMP-activated catalytic subunit beta [K04345; EC 2.7.11.11]
  BMP4 (100009569): bone morphogenetic protein 4 [K04662]
  SMURF1 (100353573): SMAD specific E3 ubiquitin protein ligase 1 [K04678; EC 2.3.2.26]
  SMURF2 (100358121): SMAD specific E3 ubiquitin protein ligase 2 [K04678; EC 2.3.2.26]
  PTCH1 (100345046): patched 1 [K06225]
  SMO (100352661): smoothened, frizzled class receptor [K06226]
  STK36 (100347736): serine/threonine-protein kinase 36 isoform X4 [K06228; EC 2.7.11.1]
  SUFU (100345361): SUFU negative regulator of hedgehog signaling [K06229]
  GRK4 (100351551): G protein-coupled receptor kinase 4 isoform X1 [K08291; EC 2.7.11.16]
  GRK6 (100357639): G protein-coupled receptor kinase 6 isoform X1 [K08291; EC 2.7.11.16]
  GRK5 (103351438): G protein-coupled receptor kinase 5 isoform X1 [K08291; EC 2.7.11.16]
  CSNK1A1 (100009227): casein kinase 1 alpha 1 [K08957; EC 2.7.11.1]
  100337904: casein kinase I-like [K08957; EC 2.7.11.1]
  100345503: casein kinase I-like [K08957; EC 2.7.11.1]
  100348581: casein kinase I-like [K08957; EC 2.7.11.1]
  100352479: casein kinase I [K08957; EC 2.7.11.1]
  100356196: casein kinase I-like [K08957; EC 2.7.11.1]
  CSNK1G3 (100338724): casein kinase 1 gamma 3 [K08958; EC 2.7.11.1]
  CSNK1G1 (100351188): casein kinase 1 gamma 1 [K08958; EC 2.7.11.1]
  CSNK1E (100341681): casein kinase I [K08960; EC 2.7.11.1]
  EN1 (100343209): homeobox protein engrailed-1 [K09319]
  EN2 (103349996): homeobox protein engrailed-2 [K09319]
  SPOP (100343929): speckle type BTB/POZ protein [K10523]
  SPOPL (100348644): speckle type BTB/POZ protein like [K10523]
  HHAT (100348255): hedgehog acyltransferase [K24678; EC 2.3.1.-]
  DISP1 (100350276): dispatched RND transporter family member 1 [K24680]

This pathway is Hedgehog signaling pathway - fly - Oryctolagus cuniculus (rabbit).
KEGG pathway ocu04341
Class: Environmental Information Processing > Signal transduction

Hedgehog (Hh) signaling plays essential roles in embryonic development and adult tissue homeostasis. It is first elucidated by genetic studies in Drosophila and the core of the Hh signaling pathway is conserved in evolution. The Hh signaling components include an important complex composed of Cos2, Fu, SuFu and Ci. In the absence of Hh, Ptc inhibits Smo and the complex promotes the formation of the Ci's repressor form CiR. In the presentation of Hh, binding Hh to Ptc relieves Smo repression, which results in Ci's activation and then the increased transcription of Hh target genes in the nucleus.
